Citric acid cycle in Akkermansia muciniphila YL44
Subsystem of AGORA2 Akkermansia muciniphila YL44, a genome-scale metabolic model of Akkermansia muciniphila YL44, version 2.01. It holds 17 reactions and 10 genes.

reaction | equation | compartment | EC | gene rule | PMID
aconitase (half-reaction A, Citrate hydro-lyase) | Citrate <-> cis-Aconitate + H2O | cytosol | 4.2.1.3 | unknown gene and Akkermansia_muciniphila_YL44__.RAST.CDS.16 | -
aconitase (half-reaction B, Isocitrate hydro-lyase) | cis-Aconitate + H2O <-> Isocitrate | cytosol | 4.2.1.3 | Akkermansia_muciniphila_YL44__.RAST.CDS.16 and unknown gene | -
isocitrate dehydrogenase NAD | Isocitrate + NAD+ <-> 2-Oxoglutarate + CO2 + NADH | cytosol | 1.1.1.41 | - | -
isocitrate dehydrogenase (NADP) | Isocitrate + NADP+ <-> 2-Oxoglutarate + CO2 + NADPH | cytosol | 1.1.1.42 | - | -
2-oxoglutarate dehydrogenase | 2-Oxoglutarate + H+ + Thiamine diphosphate -> 3-Carboxy-1-hydroxypropyl-ThPP + CO2 | cytosol | 1.2.4.2 | Akkermansia_muciniphila_YL44__.RAST.CDS.911 | -
3-Carboxy-1-hydroxypropyl-ThPP:lipoamide | 3-Carboxy-1-hydroxypropyl-ThPP + lipoamide <-> S-Succinyldihydrolipoamide + Thiamine diphosphate | cytosol | 1.2.4.2 | Akkermansia_muciniphila_YL44__.RAST.CDS.911 | -
Oxaloacetate synthase, reversible | Citrate + CoA + H+ <-> Acetyl-CoA + H2O + Oxaloacetate | cytosol | 2.3.3.1, 2.3.3.3, 4.1.3.7 | Akkermansia_muciniphila_YL44__.RAST.CDS.780 | -
Malate Dehydrogenase | L-malate + NAD+ <-> H+ + NADH + Oxaloacetate | cytosol | 1.1.1.299, 1.1.1.37 | Akkermansia_muciniphila_YL44__.RAST.CDS.621 | -
succinate dehyrdogenase | FADH2 + Ubiquinone-8 <-> FAD + Ubiquinol-8 | cytosol | 1.3.99.1 | Akkermansia_muciniphila_YL44__.RAST.CDS.106 and Akkermansia_muciniphila_YL44__.RAST.CDS.105 | -
fumarate reductase | Fumarate + Menaquinol 8 -> Menaquinone 8 + Succinate | cytosol | 1.3.99.1 | Akkermansia_muciniphila_YL44__.RAST.CDS.106 or (Akkermansia_muciniphila_YL44__.RAST.CDS.106 and Akkermansia_muciniphila_YL44__.RAST.CDS.105) | -
succinate dehydrogenase | FAD + Succinate <-> FADH2 + Fumarate | cytosol | 1.3.5.2 | unknown gene and Akkermansia_muciniphila_YL44__.RAST.CDS.105 and Akkermansia_muciniphila_YL44__.RAST.CDS.106 | -
fumarate reductase | 2-Demethylmenaquinol 8 + Fumarate -> 2-Demethylmenaquinone 8 + Succinate | cytosol | 1.3.99.1 | Akkermansia_muciniphila_YL44__.RAST.CDS.106 or (Akkermansia_muciniphila_YL44__.RAST.CDS.106 and Akkermansia_muciniphila_YL44__.RAST.CDS.105) | -
succinate dehydrogenase (irreversible) | Ubiquinone-8 + Succinate -> Fumarate + Ubiquinol-8 | cytosol | 1.3.5.2 | Akkermansia_muciniphila_YL44__.RAST.CDS.106 or (Akkermansia_muciniphila_YL44__.RAST.CDS.105 and Akkermansia_muciniphila_YL44__.RAST.CDS.106) | -
fumarate reductase | Fumarate + Ubiquinol-8 -> Ubiquinone-8 + Succinate | cytosol | 1.3.99.1 | - | -
succinyl-CoA synthetase (ADP-forming) | ATP + CoA + Succinate <-> ADP + phosphate + Succinyl-CoA | cytosol | 6.2.1.5 | Akkermansia_muciniphila_YL44__.RAST.CDS.986 and Akkermansia_muciniphila_YL44__.RAST.CDS.987 | -
succinyl-CoA:enzyme N6-(dihydrolipoyl)lysine S-succinyltransferase, irreversible | dihydrolipoamide + Succinyl-CoA -> S-Succinyldihydrolipoamide + CoA | cytosol | - | Akkermansia_muciniphila_YL44__.RAST.CDS.910 | -
Fumarase | Fumarate + H2O <-> L-malate | cytosol | 4.2.1.2 | Akkermansia_muciniphila_YL44__.RAST.CDS.1503 | -

Genes: Akkermansia_muciniphila_YL44__.RAST.CDS.911, Akkermansia_muciniphila_YL44__.RAST.CDS.16, Akkermansia_muciniphila_YL44__.RAST.CDS.106, Akkermansia_muciniphila_YL44__.RAST.CDS.105, Akkermansia_muciniphila_YL44__.RAST.CDS.1503, Akkermansia_muciniphila_YL44__.RAST.CDS.621, Akkermansia_muciniphila_YL44__.RAST.CDS.780, Akkermansia_muciniphila_YL44__.RAST.CDS.986, Akkermansia_muciniphila_YL44__.RAST.CDS.987, Akkermansia_muciniphila_YL44__.RAST.CDS.910